L-proline biosynthesis in Arenimonas fontis

Class: Amino-acid biosynthesis. Proteins placed by automatic annotation (unreviewed entries).

Sub-pathway: L-proline from L-glutamate 5-semialdehyde
Step 1 of 1: pyrroline-5-carboxylate reductase (EC 1.5.1.2). Genes: proC (F0415_04410, A0A5B2ZAU6)
  L-proline + NAD(+) = (S)-1-pyrroline-5-carboxylate + NADH + 2 H(+) [RHEA:14105]
  L-proline + NADP(+) = (S)-1-pyrroline-5-carboxylate + NADPH + 2 H(+) [RHEA:14109]
